Protoporphyrin-IX biosynthesis in Paenibacillus baekrokdamisoli

Class: Porphyrin-containing compound metabolism. Proteins placed by automatic annotation (unreviewed entries).

Sub-pathway: 5-aminolevulinate from L-glutamyl-tRNA(Glu)
Step 1 of 2: glutamyl-tRNA reductase (EC 1.2.1.70). Genes: hemA (Back11_05420, A0A3G9IJL6)
  (S)-4-amino-5-oxopentanoate + tRNA(Glu) + NADP(+) = L-glutamyl-tRNA(Glu) + NADPH + H(+) [RHEA:12344]
Step 2 of 2: glutamate-1-semialdehyde 2,1-aminomutase (EC 5.4.3.8). Genes: hemL1 (Back11_40220, A0A3G9IV33), hemL2 (Back11_05490, A0A3G9J795)
  (S)-4-amino-5-oxopentanoate = 5-aminolevulinate [RHEA:14265]

Sub-pathway: coproporphyrinogen-III from 5-aminolevulinate
Step 1 of 4: porphobilinogen synthase (EC 4.2.1.24). Genes: Back11_05480 (A0A3G9J3C1)
  2 5-aminolevulinate = porphobilinogen + 2 H2O + H(+) [RHEA:24064]
Step 4 of 4: uroporphyrinogen decarboxylase (EC 4.1.1.37). Genes: hemE (Back11_04630, A0A3G9J5V6)
  uroporphyrinogen III + 4 H(+) = coproporphyrinogen III + 4 CO2 [RHEA:19865]
